A KEGG organism pathway
Organism: Niabella soli (Prokaryotes > Bacteria > Bacteroidota > Niabella)
Projected from a reference pathway through KEGG orthologs, so not all of it need apply to this organism.

[Reactions]
3-[(3aS,4S,5R,7aS)-5-Hydroxy-7a-methyl-1-oxooctahydro-1H-inden-4-yl]-3-oxopropanoyl-CoA => Acetyl-CoA + (3aS,4S,5R,7aS)-5-Hydroxy-7a-methyl-1-oxooctahydro-1H-indene-4-carboxyl-CoA. 3-[(3aS,4S,5R,7aS)-5-Hydroxy-7a-methyl-1-oxooctahydro-1H-inden-4-yl]-3-oxopropanoyl-CoA + CoA <=> (3aS,4S,5R,7aS)-5-Hydroxy-7a-methyl-1-oxooctahydro-1H-indene-4-carboxyl-CoA + Acetyl-CoA (R13479, EC 2.3.1.16). Catalysed by acetyl-CoA acyltransferase: NIASO_19780.
9-Carboxy-6-methyl-3,7-dioxononanoyl-CoA => Acetyl-CoA + 7-Carboxy-4-methyl-5-oxoheptanoyl-CoA. 9-Carboxy-6-methyl-3,7-dioxononanoyl-CoA + CoA <=> 7-Carboxy-4-methyl-5-oxoheptanoyl-CoA + Acetyl-CoA (R13483, EC 2.3.1.16). Catalysed by acetyl-CoA acyltransferase: NIASO_19780.
3,24-Dioxocholest-4-en-26-oyl-CoA => Propanoyl-CoA + 3-Oxochol-4-en-24-oyl-CoA. 3,24-Dioxocholest-4-en-26-oyl-CoA + CoA <=> 3-Oxochol-4-en-24-oyl-CoA + Propanoyl-CoA (R13467, EC 2.3.1.16). Catalysed by acetyl-CoA acyltransferase: NIASO_19780.
3,22-Dioxochol-4-en-24-oyl-CoA => Acetyl-CoA + 3-Oxopregnene-20-carboxyl-CoA. 3,22-Dioxochol-4-en-24-oyl-CoA + CoA <=> 3-Oxopregnene-20-carboxyl-CoA + Acetyl-CoA (R13471, EC 2.3.1.16). Catalysed by acetyl-CoA acyltransferase: NIASO_19780.

This pathway is Steroid degradation - Niabella soli.
KEGG pathway nso00984
Class: Metabolism > Xenobiotics biodegradation and metabolism
